Organism: Homo sapiens
Evidence: text mining, prediction, high-throughput screens or automatic expansion of pathway diagrams; not curated as such by hand

Text-mined or predicted regulation:
- MEOX1 (Homeobox protein MOX-1) induces transcription of [this gene product] [ExTRI; PMID 21078671]
- MYOD1 (Myoblast determination protein 1) induces transcription of [this gene product] [ExTRI, ReMap, DoRothEA confidence D; PMID 21078671]
- PROX1 (Prospero homeobox protein 1) induces transcription of [this gene product] [ExTRI; PMID 10603348]
- SIX1 (Homeobox protein SIX1) induces transcription of [this gene product] [ExTRI; PMID 21706047]
- Transcription factors without a cited paper, each regulates transcription of [this gene product]: AHR, ASCL1, ESRRA, GRHL2, SETDB1, SMAD4, ZNF217, ZNF92 [ReMap, DoRothEA confidence D]; CEBPA, CTCF, EGR1, FOS, HNF4A, STAT1, TP53 [PAZAR, DoRothEA confidence D]; EP300, FOXA2, MAFF, MAFK [ENCODE-distal]; ESR1, GATA3 [PAZAR, ReMap, DoRothEA confidence B]; FOXP1 [JASPAR, PAZAR, DoRothEA confidence C]; MITF [HOCOMOCO, JASPAR, PAZAR, DoRothEA confidence C]; SOX2 [HOCOMOCO, PAZAR, DoRothEA confidence C]; TFAP2C [ARACNe-GTEx, PAZAR, ReMap, DoRothEA confidence B]

Target: EYA2
Identifier: O00167
Protein name: Protein phosphatase EYA2